EMBL GEMs Sphingobacterium wenxiniae DSM 22789: Murein Recycling
Organism: Sphingobacterium wenxiniae DSM 22789
26 reactions and 17 genes.
The model file names no subsystems; reactions are grouped by the subsystem or pathway that their identifiers have in BiGG, VMH, KEGG or MetaCyc, so a group may be only a fragment of its pathway.

- L-alanine-D-glutamate <=> L-alanine-L-glutamate in the cytosol. L-alanyl-gamma-glutamate epimerase (EC 5.1.1.20), encoded by WP_093363449.1 or WP_093365968.1.
- L-alanine-L-glutamate + H2O => L-Alanine + L-Glutamate in the cytosol. L-alanyl-gamma-L-glutamate peptidase (EC 3.4.13.18), encoded by WP_093363671.1.
- H2O + Two disacharide linked murein units, pentapeptide crosslinked tetrapeptide (A2pm->D-ala) (middle of chain) => Two linked disacharide pentapeptide and tetrapeptide murein units (uncrosslinked, middle of chain) in the periplasm. Murein D,D-endopeptidase (murein5px4p) (periplasm), encoded by WP_093363833.1 or WP_093366147.1.
- H2O + Three disacharide linked murein units (tetrapeptide crosslinked tetrapeptide (A2pm->D-ala) & tetrapeptide corsslinked tetrapeptide (A2pm->D-ala)) (middle of chain) => Three disacharide linked murein units (tetrapeptide crosslinked tetrapeptide (A2pm->D-ala), one uncrosslinked tetrapaptide) (middle of chain) in the periplasm. Murein D,D-endopeptidase (murein4px4px4p) (periplasm), encoded by WP_093363833.1 or WP_093366147.1.
- Three disacharide linked murein units (tetrapeptide crosslinked tetrapeptide (A2pm->D-ala), one uncrosslinked tetrapaptide) (middle of chain) => N-Acetyl-D-glucosamine(anhydrous)N-Acetylmuramyl-tetrapeptide + Two disacharide linked murein units, tetrapeptide corsslinked tetrapeptide (A2pm->D-ala) (middle of chain) in the periplasm. Murein lytic transglycosylase (murein4px4p4p) (periplasm), encoded by WP_093365553.1.
- N-Acetyl-D-glucosamine(anhydrous)N-Acetylmuramyl-tetrapeptide [periplasm] + H+ [periplasm] => N-Acetyl-D-glucosamine(anhydrous)N-Acetylmuramyl-tetrapeptide [cytosol] + H+ [cytosol]. GlcNAc-anhMurNAc tetrapeptide transport in via proton symport (periplasm), no gene assigned.
- N-Acetyl-D-glucosamine(anhydrous)N-Acetylmuramyl-tetrapeptide + H2O => L-alanine-D-glutamate-meso-2,6-diaminoheptanedioate-D-alanine + N-Acetyl-D-glucosamine(anhydrous)N-Acetylmuramic acid in the cytosol. N-Acetyl-D-glucosamine(anhydrous)N-Acetylmuramyl-tetrapeptide amidase, encoded by WP_093364954.1 or WP_093367260.1.
- L-alanine-D-glutamate-meso-2,6-diaminoheptanedioate-D-alanine + H2O => L-alanine-D-glutamate-meso-2,6-diaminoheptanedioate + D-Alanine in the cytosol. Tetrapeptide L,D-carboxypeptidase, encoded by WP_093364007.1 or WP_093366036.1.
- L-alanine-D-glutamate-meso-2,6-diaminoheptanedioate + ATP + UDP-N-acetylmuramate => ADP + H+ + Phosphate + UDP-N-acetylmuramoyl-L-alanyl-D-gamma-glutamyl-meso-2,6-diaminopimelate in the cytosol. UDP-N-acetylmuramate:L-alanyl-gamma-D-glutamyl-meso-diaminopimelate ligase, encoded by WP_093363232.1.
- L-alanine-D-glutamate-meso-2,6-diaminoheptanedioate-D-alanine + ATP + UDP-N-acetylmuramate => ADP + H+ + Phosphate + UDP-N-acetylmuramoyl-L-alanyl-D-gamma-glutamyl-meso-2,6-diaminopimelate-D-alanine in the cytosol. UDP-N-acetylmuramate:L-alanyl-gamma-D-glutamyl-meso-diaminopimelate-D-alanine ligase, encoded by WP_093363232.1.
- H2O + UDP-N-acetylmuramoyl-L-alanyl-D-gamma-glutamyl-meso-2,6-diaminopimelate-D-alanine => D-Alanine + UDP-N-acetylmuramoyl-L-alanyl-D-gamma-glutamyl-meso-2,6-diaminopimelate in the cytosol. UDP-N-acetylmuramoyl-L-alanyl-D-gamma-glutamyl-meso-2,6-diaminopimelate-D-alanine L,D-carboxypeptidase, encoded by WP_093364007.1 or WP_093366036.1.
- N-Acetyl-D-glucosamine(anhydrous)N-Acetylmuramic acid + H2O => N-Acetyl-D-glucosamine + 1,6-anhydrous-N-Acetylmuramate in the cytosol. N-Acetyl-D-glucosamine(anhydrous)N-Acetylmuramyl beta -1,4-N-acetylglucosaminidase, no gene assigned.
- N-Acetyl-D-glucosamine + ATP => N-Acetyl-D-glucosamine 6-phosphate + ADP + H+ in the cytosol. N-acetylglucosamine kinase (EC 2.7.1.59), no gene assigned.
- 1,6-anhydrous-N-Acetylmuramate + ATP + H2O => N-acetylmuramate 6-phosphate + ADP + H+ in the cytosol. 1,6-anhydrous-N-Acetylmuramate kinase, encoded by WP_093364946.1.
- N-Acetyl-D-glucosamine(anhydrous)N-Acetylmuramyl-tetrapeptide + H2O => D-Alanine + N-Acetyl-D-glucosamine(anhydrous)N-Acetylmuramyl-tripeptide in the cytosol. N-Acetyl-D-glucosamine(anhydrous)N-Acetylmuramyl-tetrapeptide L,D-carboxypeptidase, encoded by WP_093364007.1 or WP_093366036.1.
- N-Acetyl-D-glucosamine(anhydrous)N-Acetylmuramyl-tripeptide + H2O => L-alanine-D-glutamate-meso-2,6-diaminoheptanedioate + N-Acetyl-D-glucosamine(anhydrous)N-Acetylmuramic acid in the cytosol. N-Acetyl-D-glucosamine(anhydrous)N-Acetylmuramyl-tripeptide amidase, encoded by WP_093364954.1 or WP_093367260.1.
- N-Acetyl-D-glucosamine(anhydrous)N-Acetylmuramyl-tetrapeptide + H2O => N-Acetyl-D-glucosamine + 1,6-anhydrous-N-Acetylmuramyl-tetrapeptide in the cytosol. N-Acetyl-D-glucosamine(anhydrous)N-Acetylmuramyl-tetrapeptide beta -1,4-N-acetylglucosaminidase, no gene assigned.
- 1,6-anhydrous-N-Acetylmuramyl-tetrapeptide + H2O => L-alanine-D-glutamate-meso-2,6-diaminoheptanedioate-D-alanine + 1,6-anhydrous-N-Acetylmuramate in the cytosol. Anhydrous-N-Acetylmuramyl-tetrapeptide amidase, encoded by WP_093364954.1 or WP_093367260.1.
- 1,6-anhydrous-N-Acetylmuramyl-tetrapeptide + H2O => D-Alanine + 1,6-anhydrous-N-Acetylmuramyl-tripeptide in the cytosol. Anhydrous-N-Acetylmuramyl-tetrapeptide L,D-carboxypeptidase, encoded by WP_093364007.1 or WP_093366036.1.
- 1,6-anhydrous-N-Acetylmuramyl-tripeptide + H2O => L-alanine-D-glutamate-meso-2,6-diaminoheptanedioate + 1,6-anhydrous-N-Acetylmuramate in the cytosol. Anhydrous-N-Acetylmuramyl-tripeptide amidase, encoded by WP_093364954.1 or WP_093367260.1.
- H2O + Two disacharide linked murein units, tetrapeptide corsslinked tetrapeptide (A2pm->D-ala) (middle of chain) => Two linked disacharide tetrapeptide murein units (uncrosslinked, middle of chain) in the periplasm. Murein D,D-endopeptidase (murein4px4p) (periplasm), encoded by WP_093363833.1 or WP_093366147.1.
- Two linked disacharide tetrapeptide murein units (uncrosslinked, middle of chain) => 2 N-Acetyl-D-glucosamine(anhydrous)N-Acetylmuramyl-tetrapeptide in the periplasm. Murein lytic transglycosylase (murein4p4p) (periplasm), encoded by WP_093365553.1.
- H2O + Two disacharide linked murein units, pentapeptide corsslinked tripeptide (A2pm->A2pm) (middle of chain) => Two linked disacharide pentapeptide and tripeptide murein units (uncrosslinked, middle of chain) in the periplasm. Murein L,D-endopeptidase (murein5px3p) (periplasm), encoded by WP_093364562.1 or WP_093365268.1 or WP_093366882.1 or WP_093367576.1 or WP_093367577.1.
- Two linked disacharide tetrapeptide and tripeptide murein units (uncrosslinked, middle of chain) => N-Acetyl-D-glucosamine(anhydrous)N-Acetylmuramyl-tripeptide + N-Acetyl-D-glucosamine(anhydrous)N-Acetylmuramyl-tetrapeptide in the periplasm. Murein lytic transglycosylase (murein4p3p) (periplasm), encoded by WP_093365553.1.
- N-Acetyl-D-glucosamine(anhydrous)N-Acetylmuramyl-tripeptide [periplasm] + H+ [periplasm] => N-Acetyl-D-glucosamine(anhydrous)N-Acetylmuramyl-tripeptide [cytosol] + H+ [cytosol]. GlcNAc-anhMurNAc tripeptide transport in via proton symport (periplasm), no gene assigned.
- Two linked disacharide tripeptide murein units (uncrosslinked, middle of chain) => 2 N-Acetyl-D-glucosamine(anhydrous)N-Acetylmuramyl-tripeptide in the periplasm. Murein lytic transglycosylase (murein3p3p) (periplasm), encoded by WP_093365553.1.

Genes: WP_093364007.1, WP_093366036.1, WP_093364954.1, WP_093367260.1, WP_093363449.1, WP_093365968.1, WP_093364946.1, WP_093363671.1, WP_093363833.1, WP_093366147.1, WP_093364562.1, WP_093365268.1, WP_093366882.1, WP_093367576.1, WP_093367577.1, WP_093365553.1, WP_093363232.1